Serpini1
Organism: Mus musculus (translated from human by orthology)
Evidence: text mining, prediction, high-throughput screens or automatic expansion of pathway diagrams; not curated as such by hand
Identifier: O35684
Protein name: Neuroserpin

Text-mined or predicted regulation:
Egr1 (Early growth response protein 1) represses transcription of Serpini1 [GEREDB, PAZAR, DoRothEA confidence D; PMID 10656253]
Transcription factors without a cited paper, each regulates transcription of Serpini1: Cebpa, Ctcf, Ets1, Fos, Foxa1, Foxp1, Gata3, Hnf4a, Stat1, Tfap2c [PAZAR, DoRothEA confidence D]; Nr5a2 [ReMap, DoRothEA confidence D]